# Glutathione metabolism - Methanosarcina mangrovi
KEGG pathway mmaj00480
Organism: Methanosarcina mangrovi (Prokaryotes > Archaea > Methanobacteriota > Methanosarcina)
Derived from the reference map by orthology, which does not show that the pathway is active here.
Only part of this genome's gene assignments is listed here.
Class: Metabolism > Metabolism of other amino acids

[Reactions]
  Cys-Gly => Glycine + L-Cysteine. Cys-Gly + H2O <=> L-Cysteine + Glycine (R00899, EC 3.4.13.-). Catalysed by dipeptidase D: pepD (ACSAZL_07605).
  R-S-Cysteinylglycine => S-Substituted L-cysteine + Glycine. R-S-Cysteinylglycine + H2O <=> S-Substituted L-cysteine + Glycine (R04951, EC 3.4.13.-). Catalysed by dipeptidase D: pepD.
